EMBL GEMs Marinomonas posidonica IVIA Po 181: Aromatic Acid Breakdown
Organism: Marinomonas posidonica IVIA Po 181
3 reactions and 3 genes.
The model file names no subsystems; reactions are grouped by the subsystem or pathway that their identifiers have in BiGG, VMH, KEGG or MetaCyc, so a group may be only a fragment of its pathway.

1. HPA permease
   H+ [periplasm] + 3 Hydroxyphenylacetic acid [periplasm] -> H+ [cytosol] + 3 Hydroxyphenylacetic acid [cytosol]
   Genes: WP_013795622.1

2. HPA monooxygenase, EC 1.14.14.9
   H+ + NADH + O2 + 3 Hydroxyphenylacetic acid -> H2O + NAD+ + 3-4-Dihydroxyphenylacetate  (cytosol)

3. Phenylacetic acid transport via outer membrane porin
   Phenylacetic acid [extracellular space] <-> Phenylacetic acid [periplasm]
   Genes: WP_013795217.1 or WP_013797996.1